Organism: Miscanthus sinensis
Source: MapMan bin assignment (PLAZA 5.0)

Genes assigned to this bin (48):
Misin01G001400, Misin01G050800, Misin01G082500, Misin01G222300, Misin01G342500, Misin01G430300, Misin01G473200, Misin01G473300, Misin02G034400, Misin02G072100, Misin02G210700, Misin02G437300, Misin02G467200, Misin03G043300, Misin03G043400, Misin03G202500, Misin03G203400, Misin03G209200, Misin03G242200, Misin03G361400, Misin04G051700, Misin04G207200, Misin04G254400, Misin04G373200, Misin05G204500,
Misin05G245900, Misin05G266600, Misin06G168900, Misin06G193600, Misin06G257300, Misin06G262500, Misin07G106000, Misin07G251400, Misin07G353300, Misin07G374300, Misin08G100000, Misin08G138900, Misin08G151300, Misin11G195700, Misin13G157800, Misin16G028400, Misin17G210800, Misin17G211900, Misin18G163500, Misin18G167400, Misin19G157300, Misin19G161200, MisinT392000

MapMan bin: RNA biosynthesis > transcriptional regulation > transcription factor (HSF)
Identifier: 15.5.13
Parent bin: RNA biosynthesis > transcriptional regulation
